Cell wall organisation > sporopollenin > export > sporopollenin precursor exporter
Citrus clementina, MapMan bin assignment (PLAZA 5.0)

Identifier: 21.8.2.1
Parent bin: Cell wall organisation > sporopollenin > export

Genes assigned to this bin (1):
- LOC18055457 (ABC transporter G family member 26)
